Quorum sensing - Allorhizobium ampelinum
KEGG pathway avi02024
Organism: Allorhizobium ampelinum (Prokaryotes > Bacteria > Alphaproteobacteria > Allorhizobium)
Projected from a reference pathway through KEGG orthologs, so not all of it need apply to this organism.
Class: Cellular Processes > Cellular community - prokaryotes

Interactions and regulation (reference wiring, genes placed by orthology)
  Avi_9666 [bjaI] is linked to Avi_9665 [bjaR1]/Avi_2957 [bjaR1] via N-(4-Coumaroyl)-L-homoserine lactone.
  Avi_9665 [bjaR1]/Avi_2957 [bjaR1] induces expression of Avi_9666 [bjaI].
  traI is linked to traR via N-(3-Oxooctanoyl)homoserine lactone.
  traR induces expression of traI and trbB group (trbB, trbC, virB2, trbD, trbE, trbJ, trbK, trbL, trbF, trbG, trbH, trbI).
  accR represses expression of traR.
  traM inhibits traR.
  traR induces expression of traM.
  avsI is linked to avsR via N-Acyl-L-homoserine lactone.
  avsR induces expression of avsI.

Genes
  hfq (Avi_2139): RNA chaperone Hfq [K03666]
  dhs (Avi_2087): 2-dehydro-3-deoxyphosphoheptonate aldolase [K01626; EC 2.5.1.54]
  Avi_2772: phenazine antibiotic biosynthesis related protein [K06998; EC 5.3.3.17]
  kdpE (Avi_6070): two component response regulator [K07667]
  aviR (Avi_4374): transcriptional regulator LuxR family [K07782]
  Avi_9666: autoinducer (acylhomoserine lactone) synthase [K18096; EC 2.3.1.228, 2.3.1.229, 2.3.1.-]
  Avi_9665: two-component transcriptional regulator LuxR family [K18098]
  Avi_2957: transcriptional regulator protein [K18098]
  traI (Avi_9270): autoinducer synthesis protein [K22955; EC 2.3.1.184]
  traI (Avi_8335): autoinducer synthesis protein [K22955; EC 2.3.1.184]
  traR (Avi_8300): transcriptional regulator [K19732]
  traR (Avi_8140): transcriptional regulator [K19732]
  traR (Avi_9195): transcriptional regulator [K19732]
  trbB (Avi_9269): P-type conjugative transfer ATPase TrbB [K20527; EC 7.4.2.8]
  trbB (Avi_9661): P-type conjugative transfer ATPase TrbB [K20527; EC 7.4.2.8]
  trbB (Avi_8334): P-type conjugative transfer ATPase TrbB [K20527; EC 7.4.2.8]
  trbC (Avi_8333): conjugal transfer protein [K20528]
  trbC (Avi_9659): conjugal transfer protein [K20528]
  trbC (Avi_9268): conjugal transfer protein [K20528]
  virB2 (Avi_8226): VirB2 [K20528]
  trbD (Avi_8332): conjugal transfer protein [K20529]
  trbD (Avi_9658): conjugal transfer protein [K20529]
  trbD (Avi_9267): conjugal transfer protein [K20529]
  trbE (Avi_9656): conjugal transfer protein [K20530; EC 7.4.2.8]
  trbE (Avi_8331): conjugal transfer protein [K20530; EC 7.4.2.8]
  trbE (Avi_9265): conjugal transfer protein [K20530; EC 7.4.2.8]
  trbJ (Avi_9263): P-type conjugative transfer protein TrbJ [K20266]
  trbJ (Avi_9655): P-type conjugative transfer protein TrbJ [K20266]
  trbJ (Avi_8330): P-type conjugative transfer protein TrbJ [K20266]
  trbK (Avi_8329): entry-exclusion protein [K20555]
  trbK (Avi_9262): entry-exclusion protein [K20555]
  trbL (Avi_9653): P-type conjugative transfer protein TrbL [K07344]
  trbL (Avi_9261): P-type conjugative transfer protein TrbL [K07344]
  trbL (Avi_8328): P-type conjugative transfer protein TrbL [K07344]
  trbF (Avi_9651): conjugal transfer protein [K20531]
  trbF (Avi_9260): conjugal transfer protein [K20531]
  trbF (Avi_8326): conjugal transfer protein [K20531]
  trbG (Avi_8325): P-type conjugative transfer protein TrbG [K20532]
  trbG (Avi_9259): P-type conjugative transfer protein TrbG [K20532]
  trbG (Avi_9650): P-type conjugative transfer protein TrbG [K20532]
  trbH (Avi_9648): conjugal transfer protein [K20267]
  trbH (Avi_9258): conjugal transfer protein [K20267]
  trbH (Avi_8324): conjugal transfer protein [K20267]
  trbI (Avi_8323): conjugal transfer protein [K20533]
  trbI (Avi_9257): conjugal transfer protein [K20533]
  trbI (Avi_9647): conjugal transfer protein [K20533]
  accR (Avi_2701): transcriptional regulator [K20271]
  traM (Avi_9194): transcriptional repressor [K20272]
  traM (Avi_8138): transcriptional repressor [K20272]
  Avi_5512: ABC transporter, periplasmic substrate-binding protein [K02055]
  Avi_2705: ABC transporter substrate binding protein (spermidine/putrescine) [K02055]
  Avi_2948: ABC transporter substrate binding protein [K02055]
  Avi_5885: ABC transporter substrate binding protein (spermidine/putrescine) [K02055]
  Avi_6089: ABC transporter substrate binding protein (polyamine) [K02055]
  Avi_6278: ABC transporter substrate binding protein (spermidine/putrescine) [K02055]
  Avi_7603: ABC transporter substrate binding protein [K02055]
  Avi_8173: ABC transporter substrate binding protein (spermidine/putrescine) [K02055]
  Avi_8307: ABC transporter substrate-binding protein [K02055]
  Avi_7450: extracellular solute-binding protein [K02055]
  Avi_5613: ABC transporter substrate binding protein [K02055]
  Avi_2181: ABC transporter substrate binding protein [K02055]
  Avi_7129: ABC transporter substrate binding protein (spermidine/putrescine) [K02055]
  Avi_5836: ABC transporter substrate binding protein (spermidine/putrescine) [K02055]
  Avi_5880: ABC transporter substrate binding protein (spermidine/putrescine) [K02055]
  Avi_2950: ABC transporter [K02053]
  Avi_2178: ABC transporter membrane spanning protein [K02053]
  Avi_5611: ABC transporter membrane spanning protein (sugar) [K02053]
  Avi_7601: ABC transporter membrane spanning protein [K02053]
  Avi_8304: ABC transporter [K02053]
  Avi_6091: ABC transporter membrane spanning protein (polyamine) [K02053]
  Avi_6275: ABC transporter membrane spanning protein (spermidine/putrescine) [K02053]
  Avi_7452: ABC transporter membrane spanning protein [K02053]
  Avi_8169: ABC transporter membrane spanning protein [K02053]
  Avi_2708: ABC transporter membrane spanning protein (polyamine) [K02053]
  Avi_5508: ABC transporter membrane spanning protein [K02053]
  Avi_7131: ABC transporter membrane spanning protein (spermidine/putrescine) [K02053]
  Avi_5876: ABC transporter membrane spanning protein (spermidine/putrescine) [K02053]
  Avi_6090: ABC transporter membrane spanning protein (polyamine) [K02054]
  attA2 (Avi_2707): ABC transporter membrane spanning protein (mannopine) [K02054]
  Avi_2949: ABC transporter membrane spanning protein [K02054]
  Avi_6277: ABC transporter membrane spanning protein (spermidine/putrescine) [K02054]
  Avi_7602: ABC transporter membrane spanning protein [K02054]
  potB (Avi_8171): ABC transporter membrane spanning protein [K02054]
  attA2 (Avi_8305): ABC transporter membrane spanning protein (mannopine) [K02054]
  Avi_2179: ABC transporter membrane spanning protein [K02054]
  Avi_5510: ABC transporter, permease protein [K02054]
  Avi_5612: spermidine/putrescine ABC transporter permease protein [K02054]
  Avi_7130: ABC transporter membrane spanning protein (spermidine/putrescine) [K02054]
  Avi_5874: ABC transporter membrane spanning protein (spermidine/putrescine) [K02054]
  potB (Avi_7451): ABC transporter membrane spanning protein [K02054]
  Avi_2706: ABC transporter nucleotide binding/ATPase protein [K02052]
  Avi_2951: ABC transporter nucleotide binding/ATPase protein [K02052]
  ugpC (Avi_5511): ABC transporter nucleotide binding/ATPase protein (sn-Glycerol-3-phosphate) [K02052]
  Avi_6092: ABC transporter nucleotide binding/ATPase protein (polyamine) [K02052]
  Avi_6279: ABC transporter nucleotide binding/ATPase protein (spermidine/putrescine) [K02052]
  Avi_7132: ABC transporter nucleotide binding/ATPase protein (spermidine/putrescine) [K02052]
  Avi_7604: ABC transporter nucleotide binding/ATPase protein [K02052]
  afuC (Avi_8172): ABC transporter nucleotide binding/ATPase protein (iron) [K02052]
  Avi_8306: ABC transporter nucleotide binding/ATPase protein [K02052]
  Avi_2180: ABC transporter nucleotide binding/ATPase protein [K02052]
  Avi_5610: ABC transporter nucleotide binding/ATPase protein [K02052]
  Avi_3510: ABC transporter substrate binding protein (amino acid) [K01999]
  Avi_2422: ABC transporter substrate binding protein (amino acid) [K01999]
  Avi_7160: conserved hypothetical protein [K01999]
  Avi_7438: ABC transporter substrate-binding protein [K01999]
  Avi_7087: ABC transporter substrate-binding protein [K01999]
  braC (Avi_3294): ABC transporter substrate binding protein (branched chain amino acid) [K01999]
  livJ (Avi_5444): ABC transporter substrate binding protein (branched amino acid) [K01999]
  Avi_5149: conserved hypothetical protein [K01999]
  Avi_7159: conserved hypothetical protein [K01999]
  livH (Avi_3515): ABC transporter membrane spanning protein [K01997]
  Avi_7157: ABC transporter membrane spanning protein (branched chain amino acid) [K01997]
  Avi_7434: ABC transporter membrane spanning protein (branched chain amino acid) [K01997]
  Avi_7090: ABC transporter membrane spanning protein (urea/amide) [K01997]
  livH (Avi_5445): ABC transporter membrane spanning protein [K01997]
  Avi_5147: ABC transporter membrane spanning protein (branched chain amino acid) [K01997]
  Avi_7091: ABC transporter nucleotide binding/ATPase protein [K01998]
  Avi_7158: ABC transporter membrane spanning protein (branched chain amino acid) [K01998]
  Avi_7433: ABC transporter membrane spanning protein (branched chain amino acid) [K01998]
  Avi_3514: ABC transporter membrane spanning protein (branched chain amino acid) [K01998]
  Avi_5148: ABC transporter membrane spanning protein (branched chain amino acid) [K01998]
  Avi_5446: ABC transporter membrane spanning protein (branched chain amino acid) [K01998]
  Avi_3513: ABC transporter nucleotide binding/ATPase protein [K01995]
  Avi_7156: ABC transporter nucleotide binding/ATPase protein (branched chain amino acid) [K01995]
  Avi_7437: ABC transporter nucleotide binding/ATPase protein [K01995]
  Avi_5447: ABC transporter nucleotide binding/ATPase protein [K01995]
  Avi_5146: ABC transporter nucleotide binding/ATPase protein (branched chain amino acid) [K01995]
  rbsA (Avi_7088): ABC transporter nucleotide binding/ATPase protein (ribose) [K01995]
  Avi_7161: ABC transporter nucleotide binding/ATPase protein (branched chain amino acid) [K01996]
  Avi_7089: ABC transporter nucleotide binding/ATPase protein [K01996]
  Avi_7436: ABC transporter [K01996]
  Avi_3512: ABC transporter nucleotide binding/ATPase protein [K01996]
  Avi_5150: ABC transporter nucleotide binding/ATPase protein (branched chain amino acid) [K01996]
  livF (Avi_5448): ABC transporter nucleotide binding/ATPase protein (branched chain amino acid) [K01996]
  attM (Avi_1654): Zn-dependent hydrolase [K13075; EC 3.1.1.81]
  Avi_5260: conserved hypothetical protein [K20276]
  fadD (Avi_0535): long-chain-fatty-acid-CoA-ligase [K01897; EC 6.2.1.3]
  fadD (Avi_7687): long-chain-fatty-acid-CoA-ligase [K01897; EC 6.2.1.3]
  Avi_0523: Response regulator protein [K13815]
  Avi_4319: Metal dependent phosphohydrolase with a response regulator receiver protein [K13815]
  zur (Avi_2188): transcriptional regulator Fur family [K09823]
  ribD (Avi_1613): bifunctional riboflavin deaminase-reductase [K11752; EC 3.5.4.26, 1.1.1.193]
  avsI (Avi_1889): autoinducer synthesis protein [K22968; EC 2.3.1.184]
  avsR (Avi_1890): transcriptional regulator LuxR family [K19733]
  Avi_7030: ABC transporter substrate binding protein (oligopeptide) [K15580]
  Avi_1405: ABC transporter substrate binding protein (oligopeptide) [K15580]
  Avi_1404: ABC transporter membrane spanning protein (oligopeptide) [K15581]
  Avi_7029: ABC transporter membrane spanning protein (oligopeptide) [K15581]
  Avi_7028: ABC transporter membrane spanning protein (oligopeptide) [K15582]
  Avi_1403: ABC transporter membrane spanning protein (oligopeptide) [K15582]
  Avi_7027: ABC transporter nucleotide binding/ATPase protein (oligopeptide) [K15583]
  Avi_1402: ABC transporter nucleotide binding/ATPase protein (oligopeptide) [K10823, K15583]
  Avi_7026: ABC transporter nucleotide binding/ATPase protein (oligopeptide) [K10823]
  Avi_3931: ABC transporter substrate binding protein (oligopeptide) [K02035]
  Avi_7194: ABC transporter substrate binding protein (oligopeptide) [K02035]
  Avi_7212: ABC transporter substrate binding protein (oligopeptide) [K02035]
  Avi_7214: ABC transporter substrate binding protein (oligopeptide) [K02035]
  Avi_7272: ABC-type dipeptide transport system, periplasmic component [K02035]
  Avi_5289: ABC transporter [K02035]
  Avi_5299: ABC transporter substrate binding protein (oligopeptide) [K02035]
  dppA (Avi_5357): ABC transporter substrate binding protein (dipeptide) [K02035]
  Avi_5381: ABC transporter substrate binding protein (dipeptide) [K02035]
  Avi_3875: ABC transporter substrate binding protein (oligopeptide) [K02035]
  Avi_5666: ABC transporter substrate binding protein (oligopeptide) [K02035]
  Avi_5700: ABC transporter substrate binding protein (oligopeptide) [K02035]
  Avi_7175: ABC transporter substrate binding protein (oligopeptide) [K02035]
  Avi_7181: ABC transporter substrate binding protein (oligopeptide) [K02035]
  Avi_3888: ABC transporter substrate binding protein (oligopeptide) [K02035]
  dppA (Avi_7529): ABC transporter substrate binding protein (dipeptide) [K02035]
  accA (Avi_2700): ABC transporter substrate binding protein (agrocinopine) [K02035]
  Avi_5086: ABC transporter substrate binding protein (dipeptide) [K02035]
  Avi_5515: ABC transporter substrate binding protein (oligopeptide) [K02035]
  Avi_2370: ABC transporter substrate binding protein (peptide) [K02035]
  Avi_5634: conserved hypothetical protein [K02035]
  Avi_5641: ABC transporter substrate binding protein (oligopeptide) [K02035]
  Avi_5184: ABC-type transporter, substrate binding protein [K02035]
  Avi_9144: ABC transporter substrate binding protein (oligopeptide) [K02035]
  Avi_8313: ABC transporter substrate binding protein (oligopeptide) [K02035]
  Avi_7015: ABC transporter substrate binding protein (oligopeptide) [K02035]
  Avi_7516: ABC transporter substrate binding protein (oligopeptide) [K02035]
  dfpA (Avi_8162): ABC transporter substrate binding protein (peptide) [K02035]
  Avi_3874: ABC transporter substrate binding protein (oligopeptide) [K02035]
  dppA (Avi_5349): ABC transporter substrate binding protein (dipeptide) [K02035]
  Avi_3929: ABC transporter membrane spanning protein (oligopeptide) [K02033]
  Avi_7193: ABC transporter membrane spanning protein (oligopeptide) [K02033]
  Avi_7203: ABC transporter membrane spanning protein (dipeptide) [K02033]
  Avi_7271: ABC transporter membrane spanning protein (oligopeptide) [K02033]
  Avi_5300: ABC transporter membrane spanning protein (oligopeptide) [K02033]
  dppB (Avi_5350): ABC transporter membrane spanning protein (dipeptide) [K02033]
  Avi_5375: ABC transporter membrane spanning protein (dipeptide) [K02033]
  Avi_5663: ABC transporter membrane spanning protein [K02033]
  Avi_5699: ABC transporter membrane spanning protein (oligopeptide) [K02033]
  dppB (Avi_7174): ABC transporter membrane spanning protein (dipeptide) [K02033]
  Avi_7182: ABC transporter membrane spanning protein (oligopeptide) [K02033]
  Avi_3876: ABC transporter membrane spanning protein (oligopeptide) [K02033]
  Avi_3887: ABC transporter membrane spanning protein (oligopeptide) [K02033]
  dppB (Avi_7531): ABC transporter membrane spanning protein (dipeptide) [K02033]
  accD (Avi_2697): ABC transporter membrane spanning protein (agrocinopine) [K02033]
  Avi_5088: ABC transporter membrane spanning protein (dipeptide) [K02033]
  dppB (Avi_7019): ABC transporter membrane spanning protein (dipeptide) [K02033]
  Avi_5632: ABC transporter membrane spanning protein (oligopeptide) [K02033]
  Avi_5642: ABC transporter membrane spanning protein (oligopeptide) [K02033]
  Avi_5183: ABC transporter membrane spanning protein (oligopeptide) [K02033]
  Avi_5516: ABC transporter membrane spanning protein (oligopeptide) [K02033]
  Avi_5290: ABC transporter membrane spanning protein (oligopeptide) [K02033]
  dppB (Avi_9143): ABC transporter membrane spanning protein (dipeptide) [K02033]
  dppB (Avi_7517): ABC transporter membrane spanning protein (dipeptide) [K02033]
  dppB (Avi_5358): ABC transporter membrane spanning protein (dipeptide) [K02033]
  Avi_8312: ABC transporter membrane spanning protein (oligopeptide) [K02033]
  Avi_8180: ABC transporter membrane spanning protein (oligopeptide) [K02033]
  Avi_3928: ABC transporter membrane spanning protein (oligopeptide) [K02034]
  dppC (Avi_7202): ABC transporter membrane spanning protein (dipeptide) [K02034]
  dppC (Avi_7270): ABC transporter membrane spanning protein (dipeptide) [K02034]
  Avi_5301: ABC transporter membrane spanning protein (oligopeptide) [K02034]
  dppC (Avi_5359): ABC transporter membrane spanning protein (dipeptide) [K02034]
  Avi_5376: ABC transporter membrane spanning protein (dipeptide) [K02034]
  Avi_5662: ABC transporter membrane spanning protein [K02034]
  Avi_5698: ABC transporter membrane spanning protein (oligopeptide) [K02034]
  dppC (Avi_7173): ABC transporter membrane spanning protein (dipeptide) [K02034]
  Avi_7192: ABC transporter membrane spanning protein (oligopeptide) [K02034]
  Avi_3878: ABC transporter membrane spanning protein (oligopeptide) [K02034]
  Avi_3886: ABC transporter membrane spanning protein (oligopeptide) [K02034]
  accE (Avi_2696): ABC transporter membrane spanning protein (agrocinopine) [K02034]
  dppC (Avi_5633): ABC transporter membrane spanning protein (dipeptide) [K02034]
  Avi_5643: ABC transporter [K02034]
  Avi_8181: ABC transporter membrane spanning protein [K02034]
  dppC (Avi_5182): ABC transporter membrane spanning protein (dipeptide) [K02034]
  Avi_5517: ABC transporter membrane spanning protein (oligopeptide) [K02034]
  Avi_7183: ABC transporter membrane spanning protein (oligopeptide) [K02034]
  dppC (Avi_5351): ABC transporter membrane spanning protein (dipeptide) [K02034]
  Avi_5089: ABC transporter membrane spanning protein (dipeptide) [K02034]
  dppC (Avi_7018): ABC transporter membrane spanning protein (dipeptide) [K02034]
  dppD (Avi_9142): ABC transporter nucleotide binding/ATPase protein [K02031]
  dppC (Avi_7532): ABC transporter membrane spanning protein (dipeptide) [K02034]
  dppC (Avi_5291): ABC transporter membrane spanning protein (dipeptide) [K02034]
  dppC (Avi_8311): ABC transporter membrane spanning protein (dipeptide) [K02034]
  Avi_5644: ABC transporter nucleotide binding/ATPase protein (oligopeptide) [K02031]
  Avi_7185: ABC transporter nucleotide binding/ATPase protein (oligopeptide) [K02031]
  Avi_3885: ABC transporter [K02031]
  accB (Avi_2699): ABC transporter nucleotide binding/ATPase protein (agrocinopine) [K02031]
  Avi_5631: ABC transporter nucleotide binding/ATPase protein (oligopeptide) [K02031]
  Avi_7172: ABC transporter nucleotide binding/ATPase protein (oligopeptide) [K02031]
  Avi_5352: ABC transporter nucleotide binding/ATPase protein (oligopeptide) [K02031]
  Avi_7191: ABC transporter nucleotide binding/ATPase protein [K02031]
  Avi_7020: ABC transporter nucleotide binding/ATPase protein (oligopeptide) [K02031]
  Avi_5697: ABC transporter nucleotide binding/ATPase protein (oligopeptide) [K02031]
  Avi_3871: ABC transporter nucleotide binding/ATPase protein [K02031]
  Avi_5294: ABC transporter nucleotide binding/ATPase protein (peptide) [K02031]
  moaD (Avi_5181): ABC transporter nucleotide binding/ATPase protein [K02031]
  moaD (Avi_7269): ABC transporter nucleotide binding/ATPase protein [K02031]
  moaD (Avi_5362): ABC transporter nucleotide binding/ATPase protein [K02031]
  Avi_5377: ABC transporter nucleotide binding/ATPase protein (dipeptide) [K02031]
  Avi_5661: ABC transporter nucleotide binding/ATPase protein [K02031]
  Avi_7201: ABC transporter nucleotide binding/ATPase protein (peptide) [K02031]
  Avi_8183: ABC transporter nucleotide binding/ATPase protein [K02031]
  Avi_3932: ABC transporter nucleotide binding/ATPase protein (oligopeptide) [K02031]
  moaD (Avi_8310): ABC transporter nucleotide binding/ATPase protein [K02031]
  Avi_5518: ABC transporter nucleotide binding/ATPase protein (oligopeptide) [K02031]
  Avi_7520: ABC transporter nucleotide binding/ATPase protein (oligopeptide) [K02031]
  Avi_7533: ABC transporter nucleotide binding/ATPase protein (oligopeptide) [K02031]
  Avi_7021: ABC transporter nucleotide binding/ATPase protein (oligopeptide) [K02032]
  Avi_5630: ABC transporter nucleotide binding/ATPase protein (oligopeptide) [K02032]
  Avi_5520: ABC transporter nucleotide binding/ATPase protein (oligopeptide) [K02032]
  Avi_7187: ABC transporter nucleotide binding/ATPase protein (oligopeptide) [K02032]
  Avi_7536: ABC transporter nucleotide binding/ATPase protein (oligopeptide) [K02032]
  accC (Avi_2698): ABC transporter nucleotide binding/ATPase protein (agrocinopine) [K02032]
  Avi_5354: ABC transporter nucleotide binding/ATPase protein (oligopeptide) [K02032]
  dfpD (Avi_3884): ABC transporter [K02032]
  Avi_0455: inner membrane insertion protein [K03217]
  secD (Avi_6059): protein-export membrane protein SECD [K12257]
  secD (Avi_2658): protein-export membrane protein SECD [K12257]
  secE (Avi_1817): secretion protein [K03073]
  secG (Avi_2232): protein-export membrane protein SECG [K03075]
  prlA (Avi_1863): Preprotein translocase SECY subunit [K03076]
  yajC (Avi_2659): preprotein tranlocase protein [K03210]
  secA (Avi_3982): preprotein translocase SECA subunit [K03070; EC 7.4.2.8]
  fstY (Avi_4196): cell division particle [K03110]
  secB (Avi_0007): protein-export protein SECB [K03071]
  ffh (Avi_4203): signal recognition particle protein [K03106; EC 3.6.5.4]
  Avi_3801: Phospholipase C protein [K01114; EC 3.1.4.3]
  Avi_2739: conserved hypothetical protein [K01114; EC 3.1.4.3]
